Lipoic acid metabolism - Arvicola amphibius (Eurasian water vole)
KEGG pathway aamp00785
Organism: Arvicola amphibius (Eurasian water vole) (Eukaryotes > Animals > Mammals > Rodents)
Derived from the reference map by orthology, which does not show that the pathway is active here.
Class: Metabolism > Metabolism of cofactors and vitamins

Pyruvate oxidation, pyruvate => acetyl-CoA (module M00307, complete in this genome):
(1) Pyruvate + Thiamin diphosphate => 2-(alpha-Hydroxyethyl)thiamine diphosphate. Pyruvate + Thiamin diphosphate <=> 2-(alpha-Hydroxyethyl)thiamine diphosphate + CO2 (R00014, EC 1.2.4.1). Catalysed by pyruvate dehydrogenase E1 component subunit alpha: Pdha2 (119801461), Pdha1 (119804661); pyruvate dehydrogenase E1 component subunit beta: Pdhb (119827042).
(2) 2-(alpha-Hydroxyethyl)thiamine diphosphate + Enzyme N6-(lipoyl)lysine <=> [Dihydrolipoyllysine-residue acetyltransferase] S-acetyldihydrolipoyllysine + Thiamin diphosphate (R03270, EC 1.2.4.1). Catalysed by pyruvate dehydrogenase E1 component subunit alpha: Pdha2, Pdha1; pyruvate dehydrogenase E1 component subunit beta: Pdhb.
(3) [Dihydrolipoyllysine-residue acetyltransferase] S-acetyldihydrolipoyllysine => Acetyl-CoA + Enzyme N6-(dihydrolipoyl)lysine. Acetyl-CoA + Enzyme N6-(dihydrolipoyl)lysine <=> CoA + [Dihydrolipoyllysine-residue acetyltransferase] S-acetyldihydrolipoyllysine (R02569, EC 2.3.1.12). Catalysed by pyruvate dehydrogenase E2 component (dihydrolipoyllysine-residue acetyltransferase): Dlat (119810083).
Alternative to steps 1-3: Pyruvate => Acetyl-CoA. Pyruvate + CoA + NAD+ <=> Acetyl-CoA + CO2 + NADH + H+ (R00209, EC 1.2.1.104). Catalysed by pyruvate dehydrogenase E1 component subunit alpha: Pdha2, Pdha1; pyruvate dehydrogenase E1 component subunit beta: Pdhb; dihydrolipoyl dehydrogenase: Dld (119818967); pyruvate dehydrogenase E2 component (dihydrolipoyllysine-residue acetyltransferase): Dlat.
(4) Enzyme N6-(dihydrolipoyl)lysine <=> Enzyme N6-(lipoyl)lysine. Enzyme N6-(dihydrolipoyl)lysine + NAD+ <=> Enzyme N6-(lipoyl)lysine + NADH + H+ (R07618, EC 1.8.1.4). Catalysed by dihydrolipoyl dehydrogenase: Dld.

Glycine cleavage system (module M00621, complete in this genome):
(1) Glycine + Lipoylprotein <=> [Protein]-S8-aminomethyldihydrolipoyllysine + CO2 (R03425, EC 1.4.4.2). Catalysed by glycine cleavage system P protein (glycine dehydrogenase): Gldc (119809783).
(2) [Protein]-S8-aminomethyldihydrolipoyllysine + Tetrahydrofolate <=> Dihydrolipoylprotein + 5,10-Methylenetetrahydrofolate + Ammonia (R04125, EC 2.1.2.10). Catalysed by glycine cleavage system T protein (aminomethyltransferase): Amt (119810490).
(3) Dihydrolipoylprotein <=> Lipoylprotein. Dihydrolipoylprotein + NAD+ <=> Lipoylprotein + NADH + H+ (R03815, EC 1.8.1.4). Catalysed by dihydrolipoyl dehydrogenase: Dld.
(4) From the substrate of step 2: Glycine + Tetrahydrofolate => Ammonia + 5,10-Methylenetetrahydrofolate. Glycine + Tetrahydrofolate + NAD+ <=> 5,10-Methylenetetrahydrofolate + Ammonia + CO2 + NADH + H+ (R01221, EC 1.4.1.27). Catalysed by glycine cleavage system P protein (glycine dehydrogenase): Gldc; dihydrolipoyl dehydrogenase: Dld; glycine cleavage system T protein (aminomethyltransferase): Amt; glycine cleavage system H protein: Gcsh (119802046), 119807844.

Lipoic acid biosynthesis, animals and bacteria, octanoyl-ACP => dihydrolipoyl-H => dihydrolipoyl-E2 (module M00883, complete in this genome):
(1) Octanoyl-[acp] => [Glycine cleavage system H]-N6-octanoyl-L-lysine. Octanoyl-[acp] + Glycine cleavage system H <=> [Glycine cleavage system H]-N6-octanoyl-L-lysine + Acyl-carrier protein (R12428, EC 2.3.1.181). Catalysed by lipoyl(octanoyl) transferase 2: Lipt2 (119802848).
(2) [Glycine cleavage system H]-N6-octanoyl-L-lysine => Dihydrolipoylprotein. [Glycine cleavage system H]-N6-octanoyl-L-lysine + [Fe-S] cluster scaffold protein carrying a [4Fe-4S]2+ cluster + 2 S-Adenosyl-L-methionine + 2 Reduced [2Fe-2S] ferredoxin + 8 H+ <=> Dihydrolipoylprotein + [Fe-S] cluster scaffold protein + 2 Hydrogen sulfide + 4 Fe2+ + 2 L-Methionine + 2 5'-Deoxyadenosine + 2 Oxidized [2Fe-2S] ferredoxin (R12424, EC 2.8.1.8). Catalysed by lipoyl synthase: Lias (119801051).
(3) Dihydrolipoylprotein => Enzyme N6-(dihydrolipoyl)lysine. Dihydrolipoylprotein + Lipoyl-carrier protein E2 <=> Glycine cleavage system H + Enzyme N6-(dihydrolipoyl)lysine (R12432, EC 2.3.1.204). Catalysed by lipoyltransferase 1: Lipt1 (119823255).

Lipoic acid biosynthesis, plants and bacteria, octanoyl-ACP => dihydrolipoyl-E2/H (module M00881, partly present):
(1) Octanoyl-[acp] => [Lipoyl-carrier protein E2]-N6-octanoyl-L-lysine. Octanoyl-[acp] + Lipoyl-carrier protein E2 <=> [Lipoyl-carrier protein E2]-N6-octanoyl-L-lysine + Acyl-carrier protein (R12427, EC 2.3.1.181). Catalysed by lipoyltransferase 1: Lipt1.
(2) [Lipoyl-carrier protein E2]-N6-octanoyl-L-lysine => Enzyme N6-(dihydrolipoyl)lysine. [Lipoyl-carrier protein E2]-N6-octanoyl-L-lysine + [Fe-S] cluster scaffold protein carrying a [4Fe-4S]2+ cluster + 2 S-Adenosyl-L-methionine + 2 Reduced [2Fe-2S] ferredoxin + 8 H+ <=> Enzyme N6-(dihydrolipoyl)lysine + [Fe-S] cluster scaffold protein + 2 Hydrogen sulfide + 4 Fe2+ + 2 L-Methionine + 2 5'-Deoxyadenosine + 2 Oxidized [2Fe-2S] ferredoxin (R12423, EC 2.8.1.8). Catalysed by lipoyl synthase: Lias.
(3) From the substrate of step 1: Octanoyl-[acp] => [Glycine cleavage system H]-N6-octanoyl-L-lysine. Reaction R12428 (Lipt2), as in step 1 of module M00883.
(4) [Glycine cleavage system H]-N6-octanoyl-L-lysine => Dihydrolipoylprotein. Reaction R12424 (Lias), as in step 2 of module M00883.

Further reactions:
Links Enzyme N6-(dihydrolipoyl)lysine + 2-Methylpropanoyl-CoA and [Dihydrolipoyllysine-residue (2-methylpropanoyl)transferase] S-(2-methylpropanoyl)dihydrolipoyllysine. 2-Methylpropanoyl-CoA + Enzyme N6-(dihydrolipoyl)lysine <=> CoA + [Dihydrolipoyllysine-residue (2-methylpropanoyl)transferase] S-(2-methylpropanoyl)dihydrolipoyllysine (R02662, EC 2.3.1.168). Catalysed by 2-oxoisovalerate dehydrogenase E2 component (dihydrolipoyl transacylase): Dbt (119800977).
Links Enzyme N6-(dihydrolipoyl)lysine + (S)-2-Methylbutanoyl-CoA and [Dihydrolipoyllysine-residue (2-methylpropanoyl)transferase] S-(2-methylbutanoyl)dihydrolipoyllysine. (S)-2-Methylbutanoyl-CoA + Enzyme N6-(dihydrolipoyl)lysine <=> CoA + [Dihydrolipoyllysine-residue (2-methylpropanoyl)transferase] S-(2-methylbutanoyl)dihydrolipoyllysine (R03174, EC 2.3.1.168). Catalysed by 2-oxoisovalerate dehydrogenase E2 component (dihydrolipoyl transacylase): Dbt.
Links Enzyme N6-(dihydrolipoyl)lysine + 3-Methylbutanoyl-CoA and [Dihydrolipoyllysine-residue (2-methylpropanoyl)transferase] S-(3-methylbutanoyl)dihydrolipoyllysine. 3-Methylbutanoyl-CoA + Enzyme N6-(dihydrolipoyl)lysine <=> CoA + [Dihydrolipoyllysine-residue (2-methylpropanoyl)transferase] S-(3-methylbutanoyl)dihydrolipoyllysine (R04097, EC 2.3.1.168). Catalysed by 2-oxoisovalerate dehydrogenase E2 component (dihydrolipoyl transacylase): Dbt.
2-Oxoglutarate + Thiamin diphosphate => 3-Carboxy-1-hydroxypropyl-ThPP. 2-Oxoglutarate + Thiamin diphosphate <=> 3-Carboxy-1-hydroxypropyl-ThPP + CO2 (R00621, EC 1.2.4.2). Catalysed by 2-oxoglutarate dehydrogenase E1 component: Ogdh (119799805), Ogdhl (119827665).
3-Carboxy-1-hydroxypropyl-ThPP + Enzyme N6-(lipoyl)lysine <=> [Dihydrolipoyllysine-residue succinyltransferase] S-succinyldihydrolipoyllysine + Thiamin diphosphate (R03316, EC 1.2.4.2). Catalysed by 2-oxoglutarate dehydrogenase E1 component: Ogdh, Ogdhl.
Links Thiamin diphosphate + 3-Methyl-2-oxobutanoic acid and 2-Methyl-1-hydroxypropyl-ThPP. 3-Methyl-2-oxobutanoic acid + Thiamin diphosphate <=> 2-Methyl-1-hydroxypropyl-ThPP + CO2 (R07599, EC 1.2.4.4). Catalysed by 2-oxoisovalerate dehydrogenase E1 component subunit alpha: Bckdha (119820271); 2-oxoisovalerate dehydrogenase E1 component subunit beta: Bckdhb (119809098).
Links 2-Methyl-1-hydroxypropyl-ThPP + Enzyme N6-(lipoyl)lysine and Thiamin diphosphate + [Dihydrolipoyllysine-residue (2-methylpropanoyl)transferase] S-(2-methylpropanoyl)dihydrolipoyllysine. 2-Methyl-1-hydroxypropyl-ThPP + Enzyme N6-(lipoyl)lysine <=> [Dihydrolipoyllysine-residue (2-methylpropanoyl)transferase] S-(2-methylpropanoyl)dihydrolipoyllysine + Thiamin diphosphate (R07600, EC 1.2.4.4). Catalysed by 2-oxoisovalerate dehydrogenase E1 component subunit alpha: Bckdha; 2-oxoisovalerate dehydrogenase E1 component subunit beta: Bckdhb.
Links Thiamin diphosphate + 4-Methyl-2-oxopentanoate and 3-Methyl-1-hydroxybutyl-ThPP. 4-Methyl-2-oxopentanoate + Thiamin diphosphate <=> 3-Methyl-1-hydroxybutyl-ThPP + CO2 (R07601, EC 1.2.4.4). Catalysed by 2-oxoisovalerate dehydrogenase E1 component subunit alpha: Bckdha; 2-oxoisovalerate dehydrogenase E1 component subunit beta: Bckdhb.
Links 3-Methyl-1-hydroxybutyl-ThPP + Enzyme N6-(lipoyl)lysine and Thiamin diphosphate + [Dihydrolipoyllysine-residue (2-methylpropanoyl)transferase] S-(3-methylbutanoyl)dihydrolipoyllysine. 3-Methyl-1-hydroxybutyl-ThPP + Enzyme N6-(lipoyl)lysine <=> [Dihydrolipoyllysine-residue (2-methylpropanoyl)transferase] S-(3-methylbutanoyl)dihydrolipoyllysine + Thiamin diphosphate (R07602, EC 1.2.4.4). Catalysed by 2-oxoisovalerate dehydrogenase E1 component subunit alpha: Bckdha; 2-oxoisovalerate dehydrogenase E1 component subunit beta: Bckdhb.
Links Thiamin diphosphate + (S)-3-Methyl-2-oxopentanoic acid and 2-Methyl-1-hydroxybutyl-ThPP. (S)-3-Methyl-2-oxopentanoic acid + Thiamin diphosphate <=> 2-Methyl-1-hydroxybutyl-ThPP + CO2 (R07603, EC 1.2.4.4). Catalysed by 2-oxoisovalerate dehydrogenase E1 component subunit alpha: Bckdha; 2-oxoisovalerate dehydrogenase E1 component subunit beta: Bckdhb.
Links 2-Methyl-1-hydroxybutyl-ThPP + Enzyme N6-(lipoyl)lysine and Thiamin diphosphate + [Dihydrolipoyllysine-residue (2-methylpropanoyl)transferase] S-(2-methylbutanoyl)dihydrolipoyllysine. 2-Methyl-1-hydroxybutyl-ThPP + Enzyme N6-(lipoyl)lysine <=> [Dihydrolipoyllysine-residue (2-methylpropanoyl)transferase] S-(2-methylbutanoyl)dihydrolipoyllysine + Thiamin diphosphate (R07604, EC 1.2.4.4). Catalysed by 2-oxoisovalerate dehydrogenase E1 component subunit alpha: Bckdha; 2-oxoisovalerate dehydrogenase E1 component subunit beta: Bckdhb.
Thiamin diphosphate + 2-Oxoadipate => 4-Carboxy-1-hydroxybutyryl-ThPP. 2-Oxoadipate + Thiamin diphosphate <=> 4-Carboxy-1-hydroxybutyryl-ThPP + CO2 (R13166, EC 1.2.4.-). Catalysed by 2-oxoadipate dehydrogenase E1 component: Dhtkd1 (119816151).
4-Carboxy-1-hydroxybutyryl-ThPP + Enzyme N6-(lipoyl)lysine <=> [Dihydrolipoyllysine-residue succinyltransferase] S-glutaryldihydrolipoyllysine + Thiamin diphosphate (R13167, EC 1.2.4.-). Catalysed by 2-oxoadipate dehydrogenase E1 component: Dhtkd1.
[Dihydrolipoyllysine-residue succinyltransferase] S-glutaryldihydrolipoyllysine => Enzyme N6-(dihydrolipoyl)lysine + Glutaryl-CoA. Glutaryl-CoA + Enzyme N6-(dihydrolipoyl)lysine <=> CoA + [Dihydrolipoyllysine-residue succinyltransferase] S-glutaryldihydrolipoyllysine (R02571, EC 2.3.1.61). Catalysed by 2-oxoglutarate dehydrogenase E2 component (dihydrolipoamide succinyltransferase): 119812205, Dlst (119818695).
[Dihydrolipoyllysine-residue succinyltransferase] S-succinyldihydrolipoyllysine => Succinyl-CoA + Enzyme N6-(dihydrolipoyl)lysine. Succinyl-CoA + Enzyme N6-(dihydrolipoyl)lysine <=> CoA + [Dihydrolipoyllysine-residue succinyltransferase] S-succinyldihydrolipoyllysine (R02570, EC 2.3.1.61). Catalysed by 2-oxoglutarate dehydrogenase E2 component (dihydrolipoamide succinyltransferase): 119812205, Dlst.
(R)-Lipoate => Lipoyl-AMP. ATP + (R)-Lipoate <=> Diphosphate + Lipoyl-AMP (R07770, EC 6.3.1.20). Catalysed by medium-chain acyl-CoA ligase / lipoate-activating enzyme: 119825600.
Lipoyl-AMP => Enzyme N6-(lipoyl)lysine. Lipoyl-AMP + Lipoyl-carrier protein E2 <=> Enzyme N6-(lipoyl)lysine + AMP (R12450). Catalysed by lipoyltransferase 1: Lipt1.

Compounds on the reference map, across all species:
CO2; Ammonia; Pyruvate; Acetyl-CoA; 2-Oxoglutarate; Glycine; Thiamin diphosphate; Succinyl-CoA; Tetrahydrofolate; 3-Methyl-2-oxobutanoic acid; 5,10-Methylenetetrahydrofolate; 4-Methyl-2-oxopentanoate; 2-Oxoadipate; Glutaryl-CoA; 2-Methylpropanoyl-CoA; (S)-3-Methyl-2-oxopentanoic acid; [Protein]-S8-aminomethyldihydrolipoyllysine; Octanoyl-CoA; Lipoylprotein; Dihydrolipoate; 3-Methylbutanoyl-CoA; Dihydrolipoylprotein; 2-(alpha-Hydroxyethyl)thiamine diphosphate; 3-Carboxy-1-hydroxypropyl-ThPP; Octanoyl-[acp]; [Dihydrolipoyllysine-residue succinyltransferase] S-glutaryldihydrolipoyllysine; Octanoic acid; Enzyme N6-(lipoyl)lysine; Enzyme N6-(dihydrolipoyl)lysine; 3-Methyl-1-hydroxybutyl-ThPP; [Dihydrolipoyllysine-residue (2-methylpropanoyl)transferase] S-(3-methylbutanoyl)dihydrolipoyllysine; 2-Methyl-1-hydroxypropyl-ThPP; [Dihydrolipoyllysine-residue (2-methylpropanoyl)transferase] S-(2-methylpropanoyl)dihydrolipoyllysine; 2-Methyl-1-hydroxybutyl-ThPP; [Dihydrolipoyllysine-residue (2-methylpropanoyl)transferase] S-(2-methylbutanoyl)dihydrolipoyllysine; (S)-2-Methylbutanoyl-CoA; Lipoyl-AMP; (R)-Lipoate; [Dihydrolipoyllysine-residue succinyltransferase] S-succinyldihydrolipoyllysine; [Dihydrolipoyllysine-residue acetyltransferase] S-acetyldihydrolipoyllysine; [Glycine cleavage system H]-N6-octanoyl-L-lysine; [Lipoyl-carrier protein E2]-N6-octanoyl-L-lysine; Dihydrolipoyl-AMP; 4-Carboxy-1-hydroxybutyryl-ThPP

Modules complete in this genome:
Glycine cleavage system (M00621)
Pyruvate oxidation, pyruvate => acetyl-CoA (M00307)
Lipoic acid biosynthesis, eukaryotes, octanoyl-ACP => dihydrolipoyl-H (M00882)
Lipoic acid biosynthesis, animals and bacteria, octanoyl-ACP => dihydrolipoyl-H => dihydrolipoyl-E2 (M00883)

Related pathways:
Citrate cycle (TCA cycle); Fatty acid biosynthesis; Glycine, serine and threonine metabolism; Valine, leucine and isoleucine degradation; Lysine degradation; Pyruvate metabolism
